One subsystem of 1805478.3 (emmamglass/ProbioticsAndWomensHealth), a genome-scale metabolic model of Olsenella timonensis: 7 reactions and 3 genes.
The model file names no subsystems; reactions are grouped by the subsystem or pathway that their identifiers have in BiGG, VMH, KEGG or MetaCyc, so a group may be only a fragment of its pathway.
The model names genes by KEGG entries, such as air:NCTC12972_00813. These are probably homologs, not this organism's own genes.

reaction | equation | compartment | EC | gene rule | PMID
Chloroacetic acid halidohydrolase | Chloroacetic acid + H2O ⇌ Cl- + H+ + Glycolate | cytosol | 3.8.1.2, 3.8.1.3 | air:NCTC12972_00813 | -
rxn03691 | 3-Chloro-cis,cis-muconate + H+ ⇌ Protoanemonin + CO2 + Cl- | cytosol | 5.5.1.1 | btrm:SAMEA390648702879 | -
Protoanemonin lactonohydrolase | H2O + Protoanemonin ⇌ cis-Acetylacrylate + H+ | cytosol | 3.1.1.45 | lgl:AO203_08880 | -
4-carboxymethylenebut-2-en-4-olide lactonohydrolase | trans-4-Carboxymethylenebut-2-en-4-olide + H2O ⇌ Maleylacetate + H+ | cytosol | 3.1.1.45 | lgl:AO203_08880 | -
4-Carboxymethylenebut-2-en-4-olide lactonohydrolase | 4-Carboxymethylenebut-2-en-4-olide + H2O ⇌ H+ + Maleylacetate | cytosol | 3.1.1.45 | lgl:AO203_08880 | -
4-carboxymethylenebut-2-en-4-olide lactonohydrolase | 2,5-Dichloro-carboxymethylenebut-2-en-4-olide + H2O → 2,5-Dichloro-4-oxohex-2-enedioate + H+ | cytosol | 3.1.1.45 | lgl:AO203_08880 | -
2,3,5-trichlorodienelactone lactonohydrolase | 2,3,5-Trichlorodienelactone + H2O → 2,3,5-Trichloromaleylacetate + H+ | cytosol | 3.1.1.45 | lgl:AO203_08880 | -

Genes: air:NCTC12972_00813, btrm:SAMEA390648702879, lgl:AO203_08880

Subsystem: Chlorocyclohexane and chlorobenzene degradation